Organism: Anaeromyxobacter dehalogenans 2CP-1. Proteins placed by automatic annotation (unreviewed entries).

Sub-pathway: GDP-L-fucose from GDP-alpha-D-mannose
Step 2 of 2: GDP-L-fucose synthase (EC 1.1.1.271). Genes: fcl (A2cp1_4447, B8JCP4)
  GDP-beta-L-fucose + NADP(+) = GDP-4-dehydro-alpha-D-rhamnose + NADPH + H(+) [RHEA:18885]

Pathway: GDP-L-fucose biosynthesis via de novo pathway (nucleotide-sugar biosynthesis) in Anaeromyxobacter dehalogenans 2CP-1.
